Lipopolysaccharide biosynthesis in Allobosea vaviloviae

Class: Bacterial outer membrane biogenesis. Proteins placed by automatic annotation (unreviewed entries).

Member: 3-deoxy-8-phosphooctulonate synthase (EC 2.5.1.55). Genes: kdsA (AE618_08960, A0A0N0MCH3), kdsA (BHK69_20880, A0A1D7U5B1)
  D-arabinose 5-phosphate + phosphoenolpyruvate + H2O = 3-deoxy-alpha-D-manno-2-octulosonate-8-phosphate + phosphate [RHEA:14053]
